PHAs Metabolism in Streptomyces megasporus NRRL B 16372
Subsystem of EMBL GEMs Streptomyces megasporus NRRL B 16372, a genome-scale metabolic model of Streptomyces megasporus NRRL B 16372. It holds 6 reactions and 1 gene.
The model file names no subsystems; reactions are grouped by the subsystem or pathway that their identifiers have in BiGG, VMH, KEGG or MetaCyc, so a group may be only a fragment of its pathway.

1. 3 Hydroxyacyl ACPCoA Transacylase (3HAACOAT120)
   (R)-3-Hydroxydodecanoyl-[acyl-carrier protein] + CoA ⇌ Acyl carrier protein + (R)-3-Hydroxydodecanoyl-CoA  (cytosol)

2. 3 Hydroxyacyl ACPCoA Transacylase (3HAACOAT140)
   (R)-3-Hydroxytetradecanoyl-[acyl-carrier protein] + CoA ⇌ Acyl carrier protein + (R)-3-hydroxytetradecanoyl-coa  (cytosol)

3. 3 Hydroxyacyl ACPCoA Transacylase (3HAACOAT80)
   (R)-3-Hydroxyoctanoyl-[acyl-carrier protein] + CoA ⇌ Acyl carrier protein + (R)-Hydroxyoctanoyl-CoA  (cytosol)

4. 3R  3 Hydroxyacyl CoANADP oxidoreductase (RHACOAR80), EC 1.1.1.36
   3-Oxooctanoyl-CoA + H+ + NADPH ⇌ NADP+ + (R)-Hydroxyoctanoyl-CoA  (cytosol)
   Genes: WP_031506233.1

5. 3R  3 Hydroxyacyl CoANADP oxidoreductase (RHACOAR140), EC 1.1.1.36
   3-Oxotetradecanoyl-CoA + H+ + NADPH ⇌ NADP+ + (R)-3-hydroxytetradecanoyl-coa  (cytosol)
   Genes: WP_031506233.1

6. R  Hydroxyacyl CoANADP oxidoreductase (RHACOAR120)
   3-Oxododecanoyl-CoA + H+ + NADPH ⇌ NADP+ + (R)-3-Hydroxydodecanoyl-CoA  (cytosol)
   Genes: WP_031506233.1